Pathway: Thiamine metabolism - Xylella taiwanensis
KEGG pathway xtw00730
Organism: Xylella taiwanensis (Prokaryotes > Bacteria > other Gammaproteobacteria > Xylella)
Projected from a reference pathway through KEGG orthologs, so not all of it need apply to this organism.
Class: Metabolism > Metabolism of cofactors and vitamins

## Thiamine biosynthesis, prokaryotes, AIR (+ DXP/tyrosine) => TMP/TPP (module M00127, partly present)
1) Sulfur-carrier protein => Adenylyl-[sulfur-carrier protein]. Reaction R07459. No gene is listed for this step.
2) Adenylyl-[sulfur-carrier protein] => Thiocarboxy-[sulfur-carrier protein]. Reaction R07461. No gene is listed for this step.
3) New starting compound: L-Tyrosine => Iminoglycine. Reaction R10246. No gene is listed for this step.
4) 1-Deoxy-D-xylulose 5-phosphate + Iminoglycine + Thiocarboxy-[sulfur-carrier protein] => 2-[(2R,5Z)-2-Carboxy-4-methylthiazol-5(2H)-ylidene]ethyl phosphate. 1-Deoxy-D-xylulose 5-phosphate + Iminoglycine + Thiocarboxy-[sulfur-carrier protein] <=> 2-[(2R,5Z)-2-Carboxy-4-methylthiazol-5(2H)-ylidene]ethyl phosphate + Sulfur-carrier protein + 2 H2O (R10247, EC 2.8.1.10). Catalysed by thiazole synthase: AB672_11545.
5) 2-[(2R,5Z)-2-Carboxy-4-methylthiazol-5(2H)-ylidene]ethyl phosphate => 2-(2-Carboxy-4-methylthiazol-5-yl)ethyl phosphate. Reaction R09977. No gene is listed for this step.
6) New starting compound: Aminoimidazole ribotide => 4-Amino-2-methyl-5-(phosphooxymethyl)pyrimidine. Aminoimidazole ribotide + S-Adenosyl-L-methionine <=> 4-Amino-2-methyl-5-(phosphooxymethyl)pyrimidine + 5'-Deoxyadenosine + L-Methionine + Formate + CO (R03472, EC 4.1.99.17). Catalysed by phosphomethylpyrimidine synthase: AB672_06265.
7) 4-Amino-2-methyl-5-(phosphooxymethyl)pyrimidine => 4-Amino-5-hydroxymethyl-2-methylpyrimidine diphosphate. ATP + 4-Amino-2-methyl-5-(phosphooxymethyl)pyrimidine <=> ADP + 4-Amino-5-hydroxymethyl-2-methylpyrimidine diphosphate (R04509, EC 2.7.4.7). Catalysed by hydroxymethylpyrimidine/phosphomethylpyrimidine kinase: AB672_08790.
8) 4-Amino-5-hydroxymethyl-2-methylpyrimidine diphosphate + 2-(2-Carboxy-4-methylthiazol-5-yl)ethyl phosphate => Thiamin monophosphate. 4-Amino-5-hydroxymethyl-2-methylpyrimidine diphosphate + 2-(2-Carboxy-4-methylthiazol-5-yl)ethyl phosphate <=> Thiamin monophosphate + Diphosphate + CO2 (R10712, EC 2.5.1.3). Catalysed by thiamine-phosphate pyrophosphorylase: AB672_09590.
9) Thiamin monophosphate => Thiamin diphosphate. ATP + Thiamin monophosphate <=> ADP + Thiamin diphosphate (R00617, EC 2.7.4.16). Catalysed by thiamine-monophosphate kinase: AB672_09820.

## Thiamine salvage pathway, HMP/HET => TMP (module M00899, partly present)
1) 5-(2-Hydroxyethyl)-4-methylthiazole => 4-Methyl-5-(2-phosphooxyethyl)thiazole. Reaction R04448. No gene is listed for this step.
2) New starting compound: 4-Amino-5-hydroxymethyl-2-methylpyrimidine => 4-Amino-2-methyl-5-(phosphooxymethyl)pyrimidine. ATP + 4-Amino-5-hydroxymethyl-2-methylpyrimidine <=> ADP + 4-Amino-2-methyl-5-(phosphooxymethyl)pyrimidine (R03471, EC 2.7.1.49). Catalysed by hydroxymethylpyrimidine/phosphomethylpyrimidine kinase: AB672_08790.
3) 4-Amino-2-methyl-5-(phosphooxymethyl)pyrimidine => 4-Amino-5-hydroxymethyl-2-methylpyrimidine diphosphate. Reaction R04509 (AB672_08790), as in step 7 of module M00127.
4) 4-Amino-5-hydroxymethyl-2-methylpyrimidine diphosphate + 4-Methyl-5-(2-phosphooxyethyl)thiazole => Thiamin monophosphate. 4-Amino-5-hydroxymethyl-2-methylpyrimidine diphosphate + 4-Methyl-5-(2-phosphooxyethyl)thiazole <=> Diphosphate + Thiamin monophosphate (R03223, EC 2.5.1.3). Catalysed by thiamine-phosphate pyrophosphorylase: AB672_09590.

## Further reactions
  Thiamin monophosphate => Thiamine. Thiamin monophosphate + H2O <=> Thiamine + Orthophosphate (R02135, EC 3.1.3.100). Catalysed by ribosome biogenesis GTPase / thiamine phosphate phosphatase: AB672_09070.
  Thiamin diphosphate => Thiamin monophosphate. Thiamin diphosphate + H2O <=> Thiamin monophosphate + Orthophosphate (R00615, EC 3.6.1.-). Catalysed by ribosome biogenesis GTPase / thiamine phosphate phosphatase: AB672_09070.
  Thiamin diphosphate => Thiamin triphosphate. Thiamin diphosphate + ADP <=> Thiamin triphosphate + AMP (R11319, EC 2.7.4.3). Catalysed by adenylate kinase: AB672_01285.
  D-Glyceraldehyde 3-phosphate + Pyruvate => 1-Deoxy-D-xylulose 5-phosphate. Pyruvate + D-Glyceraldehyde 3-phosphate <=> 1-Deoxy-D-xylulose 5-phosphate + CO2 (R05636, EC 2.2.1.7). Catalysed by 1-deoxy-D-xylulose-5-phosphate synthase: AB672_07425.
